Phosphate and sulfur in Paenibacillus durus DSM 1735
Subsystem of EMBL GEMs Paenibacillus durus DSM 1735, a genome-scale metabolic model of Paenibacillus durus DSM 1735. It holds 8 reactions and 3 genes.
The model file names no subsystems; reactions are grouped by the subsystem or pathway that their identifiers have in BiGG, VMH, KEGG or MetaCyc, so a group may be only a fragment of its pathway.

1. FMN dependent monooxygenase  ethanesulfonate (FDMO1)
   O2 + Ethanesulfonate + Flavin mononucleotide reduced => Acetaldehyde + FMN + H+ + H2O + Sulfite  (cytosol)
   Genes: WP_042207776.1

2. Sulfite reductase  NADPH2 (SULR_1), EC 1.8.1.2
   4 H+ + 3 NADPH + Sulfite => 3 H2O + Hydrogen sulfide + 3 NADP+  (cytosol)
   Genes: WP_042206858.1 or WP_042209376.1

3. FmnRD dependent monooxygenase  methanesulfonate (FDMO_1)
   Methanesulfonate + O2 + Flavin mononucleotide reduced => Formaldehyde + FMN + H+ + H2O + Sulfite  (cytosol)
   Genes: WP_042207776.1

4. FMN dependent monooxygenase  butanesulfonate (FDMO2_1)
   O2 + Butanesulfonate + Flavin mononucleotide reduced => Butanal + FMN + H+ + H2O + Sulfite  (cytosol)
   Genes: WP_042207776.1

5. FMN dependent monooxygenase  hexanesulfonate (FDMO3_1)
   O2 + Flavin mononucleotide reduced + Hexanesulfonate => FMN + H+ + H2O + Sulfite + Hexanal  (cytosol)
   Genes: WP_042207776.1

6. FMN dependent monooxygenase  taurine (FDMO4_1)
   O2 + Taurine + Flavin mononucleotide reduced => FMN + H+ + H2O + Sulfite + Aminoacetaldehyde  (cytosol)
   Genes: WP_042207776.1

7. FMN dependent monooxygenase  sulfoacetate (FDMO5_1)
   O2 + Flavin mononucleotide reduced + Sulfoacetate => FMN + Glyoxylate + H+ + H2O + Sulfite  (cytosol)
   Genes: WP_042207776.1

8. FMN dependent monooxygenase  isethionate (FDMO6_1)
   O2 + Flavin mononucleotide reduced + Isethionate => FMN + Glycolaldehyde + H+ + H2O + Sulfite  (cytosol)
   Genes: WP_042207776.1

Genes: WP_042207776.1, WP_042206858.1, WP_042209376.1